A KEGG organism pathway
Organism: Thermoanaerobacter pseudethanolicus (Prokaryotes > Bacteria > Clostridia > Thermoanaerobacter)
Derived from the reference map by orthology, which does not show that the pathway is active here.

## Reaction sequence 1
Step 1: Tetrahydrofolate <=> 5,10-Methylenetetrahydrofolate. 5,10-Methylenetetrahydrofolate + Glycine + H2O <=> Tetrahydrofolate + L-Serine (R00945, EC 2.1.2.1). Catalysed by glycine hydroxymethyltransferase: Teth39_0524.
Step 2: 5,10-Methylenetetrahydrofolate <=> 5,10-Methenyltetrahydrofolate. 5,10-Methylenetetrahydrofolate + NADP+ <=> 5,10-Methenyltetrahydrofolate + NADPH (R01220, EC 1.5.1.5). Catalysed by methylenetetrahydrofolate dehydrogenase (NADP+) / methenyltetrahydrofolate cyclohydrolase: Teth39_1098.
Step 3: 5,10-Methenyltetrahydrofolate <=> 10-Formyltetrahydrofolate. 5,10-Methenyltetrahydrofolate + H2O <=> 10-Formyltetrahydrofolate + H+ (R01655, EC 3.5.4.9). Catalysed by methylenetetrahydrofolate dehydrogenase (NADP+) / methenyltetrahydrofolate cyclohydrolase: Teth39_1098; methenyltetrahydrofolate cyclohydrolase: Teth39_1834.
Step 4: 10-Formyltetrahydrofolate <=> Tetrahydrofolate. Tetrahydrofolate + Formate + ATP <=> ADP + Orthophosphate + 10-Formyltetrahydrofolate (R00943, EC 6.3.4.3). Catalysed by formate--tetrahydrofolate ligase: Teth39_0303.

## Further reactions
- L-Methionine => S-Adenosyl-L-methionine. Orthophosphate + Diphosphate + S-Adenosyl-L-methionine <=> ATP + L-Methionine + H2O (R00177, EC 2.5.1.6). Catalysed by S-adenosylmethionine synthetase: Teth39_1790.
- 5-Methyltetrahydrofolate <=> Tetrahydrofolate. 5-Methyltetrahydrofolate + L-Homocysteine <=> Tetrahydrofolate + L-Methionine (R00946, EC 2.1.1.13). Catalysed by 5-methyltetrahydrofolate--homocysteine methyltransferase: Teth39_0697.
- Tetrahydrofolate <=> 5,10-Methylenetetrahydrofolate. [Protein]-S8-aminomethyldihydrolipoyllysine + Tetrahydrofolate <=> Dihydrolipoylprotein + 5,10-Methylenetetrahydrofolate + Ammonia (R04125, EC 2.1.2.10). Catalysed by glycine cleavage system T protein (aminomethyltransferase): Teth39_1988.
- 5,10-Methylenetetrahydrofolate => 5-Methyltetrahydrofolate. 5-Methyltetrahydrofolate + NAD+ <=> 5,10-Methylenetetrahydrofolate + NADH + H+ (R07168, EC 1.5.1.54). Catalysed by methylenetetrahydrofolate reductase (NADH): Teth39_0696.
- 5,10-Methenyltetrahydrofolate => Folinic acid. Folinic acid <=> 5,10-Methenyltetrahydrofolate + H2O (R02300, EC 2.1.2.10). Catalysed by glycine cleavage system T protein (aminomethyltransferase): Teth39_1988.
- Folinic acid => 5,10-Methenyltetrahydrofolate. ATP + Folinic acid + H+ <=> ADP + Orthophosphate + 5,10-Methenyltetrahydrofolate (R02301, EC 6.3.3.2). Catalysed by glutamate formiminotransferase / 5-formyltetrahydrofolate cyclo-ligase: Teth39_1836.
- 5-Formiminotetrahydrofolate <=> Tetrahydrofolate. 5-Formiminotetrahydrofolate + L-Glutamate <=> Tetrahydrofolate + N-Formimino-L-glutamate (R02287, EC 2.1.2.5). Catalysed by glutamate formiminotransferase / 5-formyltetrahydrofolate cyclo-ligase: Teth39_1836.
- 5,10-Methenyltetrahydrofolate => Tetrahydrofolate. 5'-Phosphoribosylglycinamide + 5,10-Methenyltetrahydrofolate + H2O <=> 5'-Phosphoribosyl-N-formylglycinamide + Tetrahydrofolate (R04326, EC 2.1.2.2). Catalysed by phosphoribosylglycinamide formyltransferase 1: Teth39_1710.
- Folinic acid => Tetrahydrofolate. Folinic acid + L-Glutamate <=> Tetrahydrofolate + N-Formyl-L-glutamate (R03189, EC 2.1.2.5). Catalysed by glutamate formiminotransferase / 5-formyltetrahydrofolate cyclo-ligase: Teth39_1836.
- 10-Formyltetrahydrofolate <=> Tetrahydrofolate. 10-Formyltetrahydrofolate + 5'-Phosphoribosylglycinamide <=> Tetrahydrofolate + 5'-Phosphoribosyl-N-formylglycinamide (R04325, EC 2.1.2.2). Catalysed by phosphoribosylglycinamide formyltransferase 1: Teth39_1710.
- 10-Formyltetrahydrofolate <=> Tetrahydrofolate. 10-Formyltetrahydrofolate + 1-(5'-Phosphoribosyl)-5-amino-4-imidazolecarboxamide <=> Tetrahydrofolate + 1-(5'-Phosphoribosyl)-5-formamido-4-imidazolecarboxamide (R04560, EC 2.1.2.3). Catalysed by phosphoribosylaminoimidazolecarboxamide formyltransferase / IMP cyclohydrolase: Teth39_1709.

## Other genes on the map
- Teth39_1990: Glycine dehydrogenase (decarboxylating) [K00282; EC 1.4.4.2]
- Teth39_1991: Glycine dehydrogenase (decarboxylating) [K00283; EC 1.4.4.2]
- Teth39_0785: dihydrolipoamide dehydrogenase [K00382; EC 1.8.1.4]
- Teth39_1986: dihydrolipoamide dehydrogenase [K00382; EC 1.8.1.4]
- Teth39_1989: glycine cleavage system H protein [K02437]

This pathway is One carbon pool by folate - Thermoanaerobacter pseudethanolicus.
KEGG pathway tpd00670
Class: Metabolism > Metabolism of cofactors and vitamins

## Modules complete in this genome
- C1-unit interconversion, prokaryotes (M00140)
- Glycine cleavage system (M00621)
